PpGpp biosynthesis in Aeromicrobium endophyticum

Class: Purine metabolism. Proteins placed by automatic annotation (unreviewed entries).

Sub-pathway: ppGpp from GTP
Step 1 of 2: GTP diphosphokinase (EC 2.7.6.5). Genes: DX116_12490 (A0A371P6C0)
  GTP + ATP = guanosine 3'-diphosphate 5'-triphosphate + AMP [RHEA:22088]
